A KEGG organism pathway
Organism: Castellaniella ginsengisoli (Prokaryotes > Bacteria > Betaproteobacteria > Castellaniella)
Genes are placed on KEGG's reference pathway by orthology. The organism may not use every step.

Reaction sequence 1
(1) L-Tyrosine <=> 3-(4-Hydroxyphenyl)pyruvate. L-Tyrosine + 2-Oxoglutarate <=> 3-(4-Hydroxyphenyl)pyruvate + L-Glutamate (R00734, EC 2.6.1.57, 2.6.1.9). Catalysed by histidinol-phosphate aminotransferase: hisC (ABRZ00_01050), hisC (ABRZ00_13835); aromatic-amino-acid transaminase: ABRZ00_11290.
(2) 3-(4-Hydroxyphenyl)pyruvate => Homogentisate. 3-(4-Hydroxyphenyl)pyruvate + Oxygen <=> Homogentisate + CO2 (R02521, EC 1.13.11.27). Catalysed by 4-hydroxyphenylpyruvate dioxygenase: ABRZ00_05445, hppD (ABRZ00_07445).
(3) Homogentisate => 4-Maleylacetoacetate. Homogentisate + Oxygen <=> 4-Maleylacetoacetate (R02519, EC 1.13.11.5). Catalysed by homogentisate 1,2-dioxygenase: ABRZ00_04055.
(4) 4-Maleylacetoacetate <=> 4-Fumarylacetoacetate (R03181, EC 5.2.1.2). Catalysed by maleylacetoacetate isomerase: maiA (ABRZ00_04060).
(5) 4-Fumarylacetoacetate => Acetoacetate + Fumarate. Acetoacetate + Fumarate <=> 4-Fumarylacetoacetate + H2O (R01364, EC 3.7.1.2). Catalysed by fumarylacetoacetate (FAA) hydrolase: ABRZ00_04065.

Further reactions
  2-Hydroxy-5-carboxymethylmuconate semialdehyde <=> 5-Carboxymethyl-2-hydroxymuconate. 2-Hydroxy-5-carboxymethylmuconate semialdehyde + NAD+ + H2O <=> 5-Carboxymethyl-2-hydroxymuconate + NADH + H+ (R04418, EC 1.1.1.312). Catalysed by 2-hydroxy-4-carboxymuconate semialdehyde hemiacetal dehydrogenase: ABRZ00_13655.
  3-Fumarylpyruvate => Pyruvate + Fumarate. 3-Fumarylpyruvate + H2O <=> Fumarate + Pyruvate (R01085, EC 3.7.1.20). Catalysed by fumarylpyruvate hydrolase: ABRZ00_12995.
  2-Hydroxy-5-carboxymethylmuconate semialdehyde <=> 5-Carboxymethyl-2-hydroxymuconate. 2-Hydroxy-5-carboxymethylmuconate semialdehyde + NADP+ + H2O <=> 5-Carboxymethyl-2-hydroxymuconate + NADPH + H+ (R04419, EC 1.1.1.312). Catalysed by 2-hydroxy-4-carboxymuconate semialdehyde hemiacetal dehydrogenase: ABRZ00_13655.
  Succinate semialdehyde => Succinate. Succinate semialdehyde + NAD+ + H2O <=> Succinate + NADH + H+ (R00713, EC 1.2.1.16). Catalysed by succinate-semialdehyde dehydrogenase / glutarate-semialdehyde dehydrogenase: ABRZ00_03335, ABRZ00_09795.
  Succinate semialdehyde => Succinate. Succinate semialdehyde + NADP+ + H2O <=> Succinate + NADPH + H+ (R00714, EC 1.2.1.16, 1.2.1.79). Catalysed by succinate-semialdehyde dehydrogenase / glutarate-semialdehyde dehydrogenase: ABRZ00_03335, ABRZ00_09795.
  3,4-Dihydroxyphenylethyleneglycol <=> 3,4-Dihydroxymandelaldehyde. 3,4-Dihydroxyphenylethyleneglycol + NAD+ <=> 3,4-Dihydroxymandelaldehyde + NADH + H+ (R04880, EC 1.1.1.1). Catalysed by S-(hydroxymethyl)glutathione dehydrogenase / alcohol dehydrogenase: ABRZ00_08040.

This pathway is Tyrosine metabolism - Castellaniella ginsengisoli.
KEGG pathway cgin00350
Class: Metabolism > Amino acid metabolism

Modules complete in this genome
  Tyrosine degradation, tyrosine => homogentisate (M00044)
